Protein homeostasis > ubiquitin-proteasome system > N-degron pathways > Arg/N-degron pathway > N-terminal modification > Nt-glutamine amidase (NTAQ)
Brassica oleracea, MapMan bin assignment (PLAZA 5.0)

Identifier: 19.2.1.2.1.3
Parent bin: Protein homeostasis > ubiquitin-proteasome system > N-degron pathways > Arg/N-degron pathway > N-terminal modification

Genes assigned to this bin (1):
- BolC3t15165H
